One subsystem of Gut microbiome atlas model msp_1056, a genome-scale metabolic model of unclassified Sutterella (metagenomic species pangenome msp_1056): 14 reactions.
The model file names no subsystems; reactions are grouped by the subsystem or pathway that their identifiers have in BiGG, VMH, KEGG or MetaCyc, so a group may be only a fragment of its pathway.

1. L-Tyrosine:2-oxoglutarate aminotransferase, EC 2.6.1.1, 2.6.1.1, 2.6.1.9, 2.6.1.5, 2.6.1.57, 2.6.1.9
   2-Oxoglutarate + L-Tyrosine ⇌ L-Glutamate + p-hydroxyphenylpyruvate  (cytosol)

2. 4-Hydroxybenzoyl-CoA hydrolase, EC 3.1.2.23
   H2O + 4-Hydroxybenzoyl-CoA → CoA + H+ + 4-Hydroxybenzoate  (cytosol)

3. 2-octaprenyl-6-hydroxyphenol methylase, EC 2.1.1.64
   S-Adenosyl-L-methionine + 2-Octaprenyl-6-hydroxyphenol → S-Adenosyl-homocysteine + H+ + 2-Octaprenyl-6-methoxyphenol  (cytosol)

4. 3-demethylubiquinone-9 3-o-methyltransferase, EC 2.1.1.64
   S-Adenosyl-L-methionine + 2-Octaprenyl-3-methyl-5-hydroxy-6-methoxy-1,4-benzoquinone ⇌ S-Adenosyl-homocysteine + Ubiquinone-8  (cytosol)

5. S-adenosyl-L-methionine:3-polyprenylcatechol 1-O-methyltransferase, EC 2.1.1.-
   S-Adenosyl-L-methionine + 3-Polyprenylcatechol ⇌ S-Adenosyl-homocysteine + 2-Polyprenyl-6-methoxyphenol  (cytosol)

6. rxn03397, EC 2.1.1.-
   S-Adenosyl-L-methionine + 2-Octaprenyl-6-methoxy-1,4-benzoquinone → S-Adenosyl-homocysteine + H+ + 2-Octaprenyl-3-methyl-6-methoxy-1,4-benzoquinone  (cytosol)

7. rxn04673, EC 2.5.1.-
   1-4-Dihydroxy-2-naphthoate + Phytyl diphosphate → CO2 + PPi + H+ + Demethylphylloquinone  (cytosol)

8. rxn04674, EC 2.1.1.-
   S-Adenosyl-L-methionine + Demethylphylloquinone → S-Adenosyl-homocysteine + H+ + Vitamin K1  (cytosol)

9. s-adenosylmethione:2-demethylmenaquinol methyltransferase, EC 2.1.1.-
   S-Adenosyl-L-methionine + H+ + 2dmmq7 → S-Adenosyl-homocysteine + mql7  (cytosol)

10. 2-succinyl-5-enolpyruvyl-6-hydroxy-3-cyclohexene-1-carboxylate, EC 2.2.1.9
   2-Oxoglutarate + H+ + Isochorismate → CO2 + 2-Succinyl-5-enolpyruvyl-6-hydroxy-3-cyclohexene-1-carboxylate  (cytosol)

11. 2-succinyl-6-hydroxy-2,4-cyclohexadiene-1-carboxylate synthase, EC 4.2.99.20
   2-Succinyl-5-enolpyruvyl-6-hydroxy-3-cyclohexene-1-carboxylate → Pyruvate + SHCHC  (cytosol)

12. O-succinylbenzoate-CoA synthase, EC 4.2.1.-, 4.2.1.113
   SHCHC → H2O + Succinylbenzoate  (cytosol)

13. O-Succinylbenzoate:CoA ligase (AMP-forming), EC 6.2.1.26
   ATP + CoA + H+ + Succinylbenzoate → PPi + AMP + Succinylbenzoyl-CoA  (cytosol)

14. rxn05024, EC 4.1.3.36
   H+ + Succinylbenzoyl-CoA → H2O + 1,4-Dihydroxy-2-naphthoyl-CoA  (cytosol)

Subsystem: Ubiquinone and other terpenoid-quinone biosynthesis